# Folate biosynthesis - Streptomyces flavofungini
KEGG pathway sfp00790
Organism: Streptomyces flavofungini (Prokaryotes > Bacteria > Actinomycetota > Streptomyces)
The steps and any description are KEGG's general ones. This genome's genes are matched to them by orthology.
Class: Metabolism > Metabolism of cofactors and vitamins

[Tetrahydrofolate biosynthesis, GTP => THF (module M00126, complete in this genome)]
1. GTP => Formamidopyrimidine nucleoside triphosphate. GTP + H2O <=> Formamidopyrimidine nucleoside triphosphate (R00428, EC 3.5.4.16). Catalysed by GTP cyclohydrolase IA: folE (QUY26_16980).
2. Formamidopyrimidine nucleoside triphosphate => 2,5-Diaminopyrimidine nucleoside triphosphate. Formamidopyrimidine nucleoside triphosphate + H2O <=> 2,5-Diaminopyrimidine nucleoside triphosphate + Formate (R05046, EC 3.5.4.16). Catalysed by GTP cyclohydrolase IA: folE.
3. 2,5-Diaminopyrimidine nucleoside triphosphate <=> 2,5-Diamino-6-(5'-triphosphoryl-3',4'-trihydroxy-2'-oxopentyl)-amino-4-oxopyrimidine (R05048, EC 3.5.4.16). Catalysed by GTP cyclohydrolase IA: folE.
4. 2,5-Diamino-6-(5'-triphosphoryl-3',4'-trihydroxy-2'-oxopentyl)-amino-4-oxopyrimidine => 7,8-Dihydroneopterin 3'-triphosphate. 7,8-Dihydroneopterin 3'-triphosphate + H2O <=> 2,5-Diamino-6-(5'-triphosphoryl-3',4'-trihydroxy-2'-oxopentyl)-amino-4-oxopyrimidine (R04639, EC 3.5.4.16). Catalysed by GTP cyclohydrolase IA: folE.
5. 7,8-Dihydroneopterin 3'-triphosphate => Dihydroneopterin phosphate. Reaction R04638. No gene is listed for this step.
6. Dihydroneopterin phosphate => 7,8-Dihydroneopterin. Reaction R04621. No gene is listed for this step.
- Alternative to steps 5-6: 7,8-Dihydroneopterin 3'-triphosphate => 7,8-Dihydroneopterin. 7,8-Dihydroneopterin 3'-triphosphate + 3 H2O <=> 7,8-Dihydroneopterin + 3 Orthophosphate (R04620, EC 3.1.3.1). Catalysed by alkaline phosphatase D: QUY26_01695, QUY26_28620, QUY26_29805, QUY26_34875.
7. 7,8-Dihydroneopterin => 6-(Hydroxymethyl)-7,8-dihydropterin. 7,8-Dihydroneopterin <=> Glycolaldehyde + 6-(Hydroxymethyl)-7,8-dihydropterin (R03504, EC 4.1.2.25). Catalysed by 7,8-dihydroneopterin aldolase/epimerase/oxygenase: folB (QUY26_16965).
8. 6-(Hydroxymethyl)-7,8-dihydropterin => 6-Hydroxymethyl-7,8-dihydropterin diphosphate. ATP + 6-(Hydroxymethyl)-7,8-dihydropterin <=> AMP + 6-Hydroxymethyl-7,8-dihydropterin diphosphate (R03503, EC 2.7.6.3). Catalysed by 2-amino-4-hydroxy-6-hydroxymethyldihydropteridine diphosphokinase: folK (QUY26_16970).
9. From the product of step 7: 6-(Hydroxymethyl)-7,8-dihydropterin => Dihydropteroate. 6-(Hydroxymethyl)-7,8-dihydropterin + 4-Aminobenzoate <=> Dihydropteroate + H2O (R03066, EC 2.5.1.15). Catalysed by dihydropteroate synthase: folP (QUY26_16955).
10. From the product of step 8: 6-Hydroxymethyl-7,8-dihydropterin diphosphate => Dihydropteroate. 6-Hydroxymethyl-7,8-dihydropterin diphosphate + 4-Aminobenzoate <=> Diphosphate + Dihydropteroate (R03067, EC 2.5.1.15). Catalysed by dihydropteroate synthase: folP.
11. Dihydropteroate => Dihydrofolate. ATP + Dihydropteroate + L-Glutamate <=> ADP + Orthophosphate + Dihydrofolate (R02237, EC 6.3.2.12, 6.3.2.17). Catalysed by dihydrofolate synthase / folylpolyglutamate synthase: QUY26_26320.
12. Dihydrofolate <=> Tetrahydrofolate. Tetrahydrofolate + NAD+ <=> Dihydrofolate + NADH + H+ (R00936, EC 1.5.1.3). Catalysed by dihydrofolate reductase: QUY26_00870. Alternatively: Tetrahydrofolate + NADP+ <=> Dihydrofolate + NADPH + H+ (R00939, EC 1.5.1.3). Catalysed by dihydrofolate reductase: QUY26_00870.

[Molybdenum cofactor biosynthesis, GTP => molybdenum cofactor (module M00880, partly present)]
1. GTP => (8S)-3',8-Cyclo-7,8-dihydroguanosine 5'-triphosphate. GTP + S-Adenosyl-L-methionine + Reduced acceptor <=> (8S)-3',8-Cyclo-7,8-dihydroguanosine 5'-triphosphate + 5'-Deoxyadenosine + L-Methionine + Acceptor (R09394, EC 4.1.99.22). Catalysed by GTP 3',8-cyclase: moaA (QUY26_31350).
2. (8S)-3',8-Cyclo-7,8-dihydroguanosine 5'-triphosphate => Precursor Z. (8S)-3',8-Cyclo-7,8-dihydroguanosine 5'-triphosphate + H2O <=> Precursor Z + Diphosphate (R11372, EC 4.6.1.17). Catalysed by cyclic pyranopterin monophosphate synthase: moaC (QUY26_23175).
3. Precursor Z => Molybdopterin. Precursor Z + 2 Thiocarboxy-[sulfur-carrier protein] <=> Molybdopterin + 2 Sulfur-carrier protein (R09395, EC 2.8.1.12). Catalysed by molybdopterin synthase catalytic subunit: QUY26_12625.
4. Molybdopterin => Adenylated molybdopterin. Reaction R09726. No gene is listed for this step.
5. Adenylated molybdopterin => Molybdoenzyme molybdenum cofactor. Adenylated molybdopterin + Molybdate <=> Molybdoenzyme molybdenum cofactor + AMP + H2O (R09735, EC 2.10.1.1). Catalysed by molybdopterin molybdotransferase: QUY26_18965, QUY26_23170.

[Further reactions]
- GTP => 2,5-Diamino-6-(5-phospho-D-ribosylamino)pyrimidin-4(3H)-one. GTP + 4 H2O <=> Formate + 2,5-Diamino-6-(5-phospho-D-ribosylamino)pyrimidin-4(3H)-one + 2 Orthophosphate (R00425, EC 3.5.4.25). Catalysed by 3,4-dihydroxy 2-butanone 4-phosphate synthase / GTP cyclohydrolase II: QUY26_33915.
- 7,8-Dihydroneopterin => 7,8-Dihydroxanthopterin. 7,8-Dihydroneopterin + Oxygen <=> 7,8-Dihydroxanthopterin + Formate + Glycolaldehyde (R11037, EC 1.13.11.81). Catalysed by 7,8-dihydroneopterin aldolase/epimerase/oxygenase: folB.
- 7,8-Dihydroneopterin <=> 7,8-Dihydromonapterin (R11073, EC 5.1.99.8). Catalysed by 7,8-dihydroneopterin aldolase/epimerase/oxygenase: folB.
- Dihydrofolate <=> Folate. Dihydrofolate + NAD+ <=> Folate + NADH + H+ (R02235, EC 1.5.1.3). Catalysed by dihydrofolate reductase: QUY26_00870.
- Folate => Tetrahydrofolate. Tetrahydrofolate + 2 NAD+ <=> Folate + 2 NADH + 2 H+ (R00937, EC 1.5.1.3). Catalysed by dihydrofolate reductase: QUY26_00870.
- Tetrahydrofolate <=> THF-L-glutamate. ATP + Tetrahydrofolate + L-Glutamate <=> ADP + Orthophosphate + THF-L-glutamate (R00942, EC 6.3.2.17). Catalysed by dihydrofolate synthase / folylpolyglutamate synthase: QUY26_26320.
- Folate => Tetrahydrofolate. Tetrahydrofolate + 2 NADP+ <=> Folate + 2 NADPH + 2 H+ (R00940, EC 1.5.1.3). Catalysed by dihydrofolate reductase: QUY26_00870.
- Dihydrofolate <=> Folate. Dihydrofolate + NADP+ <=> Folate + NADPH + H+ (R02236, EC 1.5.1.3). Catalysed by dihydrofolate reductase: QUY26_00870.
- 4a-Hydroxytetrahydrobiopterin => Dihydrobiopterin. 4a-Hydroxytetrahydrobiopterin <=> Dihydrobiopterin + H2O (R04734, EC 4.2.1.96). Catalysed by 4a-hydroxytetrahydrobiopterin dehydratase: QUY26_06660.
- 7,8-Dihydrobiopterin => Tetrahydrobiopterin. Tetrahydrobiopterin + NADP+ <=> 7,8-Dihydrobiopterin + NADPH + H+ (R11765, EC 1.5.1.3). Catalysed by dihydrofolate reductase: QUY26_00870.
- Chorismate => 4-Amino-4-deoxychorismate. Chorismate + L-Glutamine <=> 4-Amino-4-deoxychorismate + L-Glutamate (R01716, EC 2.6.1.85). Catalysed by para-aminobenzoate synthetase component II: QUY26_19230; para-aminobenzoate synthetase component I: QUY26_33365; para-aminobenzoate synthetase: pabB (QUY26_05110).
- THF-polyglutamate <=> THF-polyglutamate. ATP + THF-polyglutamate(n) + L-Glutamate <=> ADP + Orthophosphate + THF-polyglutamate(n+1) (R04241, EC 6.3.2.17). Catalysed by dihydrofolate synthase / folylpolyglutamate synthase: QUY26_26320.

[Modules complete in this genome]
- Tetrahydrofolate biosynthesis, GTP => THF (M00126)
